Phosphatidylglycerol biosynthesis in Ruminococcus champanellensis 18P13 = JCM 17042

Class: Phospholipid metabolism. Proteins placed by automatic annotation (unreviewed entries).

Sub-pathway: phosphatidylglycerol from CDP-diacylglycerol
Step 1 of 2: CDP-diacylglycerol--glycerol-3-phosphate 1-phosphatidyltransferase (EC 2.7.8.5). Genes: RUM_03720 (D4LAG5)
  a CDP-1,2-diacyl-sn-glycerol + sn-glycerol 3-phosphate = a 1,2-diacyl-sn-glycero-3-phospho-(1'-sn-glycero-3'-phosphate) + CMP + H(+) [RHEA:12593]
